A KEGG organism pathway
Organism: Campylobacter sp. RM16704 (Prokaryotes > Bacteria > Campylobacterota > Campylobacter)
The steps and any description are KEGG's general ones. This genome's genes are matched to them by orthology.

Reactions:
- di-trans,poly-cis-Undecaprenyl diphosphate => di-trans,poly-cis-Undecaprenyl phosphate. di-trans,poly-cis-Undecaprenyl diphosphate + H2O <=> di-trans,poly-cis-Undecaprenyl phosphate + Orthophosphate (R05627, EC 3.6.1.27). Catalysed by undecaprenyl-diphosphatase: uppP (CAQ16704_0027).
- (GlcNAc)1 (Gro)2 (ManNAc)1 (Rib-ol)1 (*)1 (P)3 (PP-Und)1 + UDP-N-acetyl-D-glucosamine => beta-O-GlcNAcylated WTA. n UDP-N-acetyl-D-glucosamine + G13173 <=> n UDP + beta-O-GlcNAcylated WTA (R12872, EC 2.4.1.355). Catalysed by poly(ribitol-phosphate) beta-N-acetylglucosaminyltransferase: CAQ16704_0308.

Name of this pathway: Teichoic acid biosynthesis - Campylobacter sp. RM16704
KEGG pathway camr00552
Class: Metabolism > Glycan biosynthesis and metabolism

Teichoic acids (TAs) are a class of cell surface glycopolymers found in the cell wall of Gram-positive bacteria. They are anionic polymers consisting of glycerol phosphate (GroP) or ribitol phosphate (RboP) repeat units linked by phosphodiester bonds. There are two types of teichoic acids: wall teichoic acid (WTA), which is attached to peptidoglycan by a disaccharide linkage unit, and lipoteichoic acid (LTA), which is attached to the plasma membrane by the Glc-DAG anchor. The repat units of both WTA and LTA may further be modified by glycosyl residues and/or D-alanine esters, generating structural variations.
